Organism: Neisseria gonorrhoeae NCCP11945. Proteins placed by automatic annotation (unreviewed entries).

Member: UDP-N-acetylmuramate dehydrogenase (EC 1.3.1.98). Genes: murB (NGK_0554, B4RK94)
  UDP-N-acetyl-alpha-D-muramate + NADP(+) = UDP-N-acetyl-3-O-(1-carboxyvinyl)-alpha-D-glucosamine + NADPH + H(+) [RHEA:12248]
Member: glutamate racemase (EC 5.1.1.3). Genes: murI (NGK_1782, B4RPC2)
  L-glutamate = D-glutamate [RHEA:12813]
Member: UDP-N-acetylmuramate--L-alanine ligase (EC 6.3.2.8). Genes: murC (NGK_1821, B4RQC4)
  UDP-N-acetyl-alpha-D-muramate + L-alanine + ATP = UDP-N-acetyl-alpha-D-muramoyl-L-alanine + ADP + phosphate + H(+) [RHEA:23372]
Member: UDP-N-acetylmuramoyl-L-alanyl-D-glutamate--2,6-diaminopimelate ligase (EC 6.3.2.13). Genes: murE (NGK_1831, B4RQD4)
  UDP-N-acetyl-alpha-D-muramoyl-L-alanyl-D-glutamate + meso-2,6-diaminopimelate + ATP = UDP-N-acetyl-alpha-D-muramoyl-L-alanyl-gamma-D-glutamyl-meso-2,6-diaminopimelate + ADP + phosphate + H(+) [RHEA:23676]
Member: peptidoglycan glycosyltransferase (EC 2.4.99.28). Genes: NGK_0142 (B4RQ28)
  [GlcNAc-(1->4)-Mur2Ac(oyl-L-Ala-gamma-D-Glu-L-Lys-D-Ala-D-Ala)](n)-di-trans,octa-cis-undecaprenyl diphosphate + beta-D-GlcNAc-(1->4)-Mur2Ac(oyl-L-Ala-gamma-D-Glu-L-Lys-D-Ala-D-Ala)-di-trans,octa-cis-undecaprenyl diphosphate = [GlcNAc-(1->4)-Mur2Ac(oyl-L-Ala-gamma-D-Glu-L-Lys-D-Ala-D-Ala)](n+1)-di-trans,octa-cis-undecaprenyl diphosphate + di-trans,octa-cis-undecaprenyl diphosphate + H(+) [RHEA:23708]
Member: UDP-N-acetylmuramoyl-tripeptide--D-alanyl-D-alanine ligase (EC 6.3.2.10). Genes: murF (NGK_1829, B4RQD1)
  D-alanyl-D-alanine + UDP-N-acetyl-alpha-D-muramoyl-L-alanyl-gamma-D-glutamyl-meso-2,6-diaminopimelate + ATP = UDP-N-acetyl-alpha-D-muramoyl-L-alanyl-gamma-D-glutamyl-meso-2,6-diaminopimeloyl-D-alanyl-D-alanine + ADP + phosphate + H(+) [RHEA:28374]
Other members. Genes: NGK_0613 (B4RKF3), NGK_1755 (B4RP95), murJ (NGK_2118, B4RPE9), penA (NGK_1832, B4RQD5)

Pathway: peptidoglycan biosynthesis (cell wall biogenesis) in Neisseria gonorrhoeae NCCP11945.
